Development of root hair

Organism: Vigna unguiculata
Source: Plant Reactome R-VUN-9639861; GO: root hair cell development (GO:0080147)

Inferred computationally, by protein orthology, from the curated rice pathway; names of forms and residue numbers follow that pathway's proteins.

Part of: Root structure development

Steps (the source gives no order):

Reaction 1: Expression of XXT1
Outputs: Homologues of XXT1
Location: cell wall
Where:
  Homologues of XXT1 = any of Vigun01g190600.v1.2, Vigun09g014500.v1.2

Reaction 2: Expression of EXPA17
Outputs: Homologues of EXPA17
Location: cell wall
Where:
  Homologues of EXPA17 = any of Vigun02g171700.v1.2, Vigun03g310100.v1.2

Reaction 3: Expression of FH1
Outputs: Homologues of FH1
Location: plasma membrane
Where:
  Homologues of FH1 = any of Vigun05g051700.v1.2, Vigun03g179700.v1.2, Vigun10g142700.v1.2

Reaction 4: Expression of SNDP1
Outputs: Homologues of SNDP1
Location: plasma membrane
Where:
  Homologues of SNDP1 = any of Vigun02g127200.v1.2, Vigun03g263900.v1.2

Reaction 5: Expression of AUX1
Outputs: Homologues of AUX1
Location: plasma membrane
Where:
  Homologues of AUX1 = any of Vigun01g225800.v1.2, Vigun08g158100.v1.2

Reaction 6: Expression of NOX3
Outputs: Vigun05g121000.v1.2
Location: plasma membrane

Reaction 7: Expression of ABIL2
Outputs: Homologues of PP2C-like
Location: cytosol
Where:
  Homologues of PP2C-like = any of Vigun08g048900.v1.2, Vigun09g223200.v1.2, Vigun09g035500.v1.2, Vigun03g394500.v1.2

Reaction 8: Expression of SAPK10
Outputs: Homologues of SnRK2-like
Location: cytosol
Where:
  Homologues of SnRK2-like = any of Vigun03g183800.v1.2, Vigun02g140800.v1.2, Vigun02g012700.v1.2, Vigun03g273900.v1.2

Genes (20): Vigun01g190600.v1.2, Vigun01g225800.v1.2, Vigun02g012700.v1.2, Vigun02g127200.v1.2, Vigun02g140800.v1.2, Vigun02g171700.v1.2, Vigun03g179700.v1.2, Vigun03g183800.v1.2, Vigun03g263900.v1.2, Vigun03g273900.v1.2, Vigun03g310100.v1.2, Vigun03g394500.v1.2, Vigun05g051700.v1.2, Vigun05g121000.v1.2, Vigun08g048900.v1.2, Vigun08g158100.v1.2, Vigun09g014500.v1.2, Vigun09g035500.v1.2, Vigun09g223200.v1.2, Vigun10g142700.v1.2